MapMan bin: Protein homeostasis > protein quality control > cytosolic  Hsp70 chaperone system > co-chaperone (Hsp40)
Species: Spirodela polyrhiza
Database: MapMan bin assignment (PLAZA 5.0)
Identifier: 19.1.5.2
Parent bin: Protein homeostasis > protein quality control > cytosolic  Hsp70 chaperone system

Genes assigned to this bin (10):
Spipo10G0054700 Spipo11G0036400 Spipo14G0025100 Spipo18G0015100 Spipo19G0011100 Spipo24G0031700 Spipo29G0017900 Spipo4G0095800 Spipo8G0048900 Spipo9G0008100
